Pathway: Ascorbate and aldarate metabolism - Treponema peruense
KEGG pathway tper00053
Organism: Treponema peruense (Prokaryotes > Bacteria > Spirochaetota > Treponema)
Projected from a reference pathway through KEGG orthologs, so not all of it need apply to this organism.
Class: Metabolism > Carbohydrate metabolism

[Reactions]
- UDP-glucose => UDP-glucuronate. UDP-glucose + H2O + 2 NAD+ <=> UDP-glucuronate + 2 NADH + 2 H+ (R00286, EC 1.1.1.22). Catalysed by UDPglucose 6-dehydrogenase: IWA51_06625.
- L-Ribulose 5-phosphate <=> D-Xylulose 5-phosphate (R05850, EC 5.1.3.4). Catalysed by L-ribulose-5-phosphate 4-epimerase: araD (IWA51_11260).

[Compounds on the reference map, across all species]
Pyruvate; 2-Oxoglutarate; UDP-glucose; Ascorbate; GDP-mannose; myo-Inositol; UDP-glucuronate; D-Glucuronate; D-Arabinose; D-Xylulose 5-phosphate; L-Arabinose; D-Galacturonate; 2,5-Dioxopentanoate; L-Arabinonate; D-Tagaturonate; UDP-D-galacturonate; 3-Dehydro-L-gulonate; D-Arabinono-1,4-lactone; 5-Dehydro-4-deoxy-D-glucarate; 2-Dehydro-3-deoxy-L-arabinonate; L-Gulonate; D-Glucarate; D-Arabinonate; D-Galactarate; L-Gulono-1,4-lactone; Monodehydroascorbate; L-Ribulose 5-phosphate; L-Arabinono-1,4-lactone; L-Galactono-1,4-lactone; 2-Hydroxy-3-oxopropanoate; Threonate; L-Galactose; GDP-L-galactose; D-Glucuronolactone; beta-D-Glucuronoside; 3-Dehydro-L-threonate; L-xylo-Hexulonolactone; L-Xylulose 5-phosphate; 2-Dehydro-3-deoxy-D-xylonate; 2-Dehydro-3-deoxy-D-glucarate; 1-Phospho-alpha-D-galacturonate; (4R,5S)-4,5,6-Trihydroxy-2,3-dioxohexanoate; D-Glucuronate 1-phosphate; L-Xylonate; L-Lyxonate; Dehydroascorbate; Dehydro-D-arabinono-1,4-lactone; 3-Dehydro-L-gulonate 6-phosphate; L-Gulose; L-Gulose 1-phosphate; GDP-L-gulose; beta-L-Galactose 1-phosphate; L-Galactonate; L-Ascorbate 6-phosphate; D-Galactaro-1,5-lactone; D-Galactaro-1,4-lactone; L-Galactono-1,5-lactone

[Related pathways]
- Citrate cycle (TCA cycle); Pentose and glucuronate interconversions; Fructose and mannose metabolism; Amino sugar and nucleotide sugar metabolism; Glyoxylate and dicarboxylate metabolism
